Glycerophospholipid metabolism in Lelliottia amnigena
Subsystem of Lelliottia_amnigena_S13_bc13_testmultiplegenomes (TheMEMOLab/SalmonMicrobialGenomeAtlas_SMGA), a genome-scale metabolic model of Lelliottia amnigena. It holds 5 reactions and 5 genes.
The model file names no subsystems; reactions are grouped by the subsystem or pathway that their identifiers have in BiGG, VMH, KEGG or MetaCyc, so a group may be only a fragment of its pathway.

1. sn Glycero 3 phosphocholine glycerophosphohydrolase (R_rxn00758), EC 3.1.4.2, 3.1.4.46
   H2O + Sn-Glycero-3-phosphocholine -> H+ + Glycerol 3-phosphate + Choline  (cytosol)
   Genes: Lelliottia_amnigena_S13_bc13__testmultiplegenomes.RAST.CDS.4230

2. sn Glycerol 3 phosphate NAD plus 2 oxidoreductase (R_rxn00611), EC 1.1.1.8, 1.1.1.94
   Nicotinamide adenine dinucleotide + Glycerol 3-phosphate <-> H+ + Nicotinamide adenine dinucleotide - reduced + Dihydroxyacetone phosphate  (cytosol)
   Genes: Lelliottia_amnigena_S13_bc13__testmultiplegenomes.RAST.CDS.3703

3. sn Glycerol 3 phosphate NADP plus 2 oxidoreductase (R_rxn00612), EC 1.1.1.94
   Nicotinamide adenine dinucleotide phosphate + Glycerol 3-phosphate <-> H+ + Nicotinamide adenine dinucleotide phosphate - reduced + Dihydroxyacetone phosphate  (cytosol)
   Genes: Lelliottia_amnigena_S13_bc13__testmultiplegenomes.RAST.CDS.3703

4. sn Glycerol 3 phosphate acceptor 2 oxidoreductase (R_rxn00616), EC 1.1.5.3, 1.1.99.5
   H+ + Flavin adenine dinucleotide oxidized + Glycerol 3-phosphate <-> Flavin adenine dinucleotide reduced + Dihydroxyacetone phosphate  (cytosol)
   Genes: Lelliottia_amnigena_S13_bc13__testmultiplegenomes.RAST.CDS.291 or Lelliottia_amnigena_S13_bc13__testmultiplegenomes.RAST.CDS.290 or Lelliottia_amnigena_S13_bc13__testmultiplegenomes.RAST.CDS.4249

5. sn Glycero 3 phosphoethanolamine glycerophosphohydrolase (R_rxn01073), EC 3.1.4.2, 3.1.4.46
   H2O + Sn-Glycero-3-phosphoethanolamine -> H+ + Glycerol 3-phosphate + Ethanolamine  (cytosol)
   Genes: Lelliottia_amnigena_S13_bc13__testmultiplegenomes.RAST.CDS.4230